Organism: Actinidia chinensis
Source: MapMan bin assignment (PLAZA 5.0)

Genes assigned to this bin (4):
Actinidia05795, Actinidia25021, Actinidia31789, Actinidia33294

MapMan bin: Nucleotide metabolism > pyrimidines > phosphotransfers > uridylate kinase
Identifier: 6.2.3.1
Parent bin: Nucleotide metabolism > pyrimidines > phosphotransfers
